(R)-mevalonate biosynthesis in Propithecus coquereli

Class: Metabolic intermediate biosynthesis. Proteins placed by automatic annotation (unreviewed entries).

Sub-pathway: (R)-mevalonate from acetyl-CoA
Step 2 of 3: hydroxymethylglutaryl-CoA synthase (EC 2.3.3.10). Genes: ENSPCOG00000013478.1 (A0A2K6EU48), ENSPCOG00000027434.1 (A0A2K6GTA6)
  acetoacetyl-CoA + acetyl-CoA + H2O = (3S)-3-hydroxy-3-methylglutaryl-CoA + CoA + H(+) [RHEA:10188]
Step 3 of 3: hydroxymethylglutaryl-CoA reductase (NADPH) (EC 1.1.1.34). Genes: ENSPCOG00000016696.1 (A0A2K6F903)
  (R)-mevalonate + 2 NADP(+) + CoA = (3S)-3-hydroxy-3-methylglutaryl-CoA + 2 NADPH + 2 H(+) [RHEA:15989]
